One subsystem of AGORA2 Staphylococcus xylosus ERR2221122, a genome-scale metabolic model of Staphylococcus xylosus ERR2221122, version 2.01: 10 reactions and 10 genes.

- L-Glutamate 1-semialdehyde ⇌ 5-Amino-4-oxopentanoate in the cytosol. glutamate-1-semialdehyde aminotransferase (EC 5.4.3.8), encoded by ERR2221122.contigs.RAST.CDS.2055 or ERR2221122.contigs.RAST.CDS.602. MetaNetX MNXR2422.
- 2 5-Amino-4-oxopentanoate → 2 H2O + H+ + Porphobilinogen in the cytosol. Porphobilinogen Synthase (EC 4.2.1.24), encoded by ERR2221122.contigs.RAST.CDS.2054. Rhea 24067; KEGG R00036; MetaNetX MNXR103095.
- H2O + 4 Porphobilinogen → Hydroxymethylbilane + 4 Ammonium in the cytosol. Hydroxymethylbilane Synthase (EC 2.5.1.61, 4.3.1.8), encoded by ERR2221122.contigs.RAST.CDS.2052. Rhea 13188; KEGG R00084; MetaNetX MNXR100658.
- Hydroxymethylbilane → H2O + Uroporphyrinogen III in the cytosol. Uroporphyrinogen-Iii Synthase (EC 4.2.1.75), encoded by ERR2221122.contigs.RAST.CDS.2053. KEGG R03165; MetaNetX MNXR105139.
- 4 H+ + Uroporphyrinogen III → 4 CO2 + Coproporphyrinogen III in the cytosol. Uroporphyrinogen Decarboxylase (Uroporphyrinogen Iii) (EC 4.1.1.37), encoded by ERR2221122.contigs.RAST.CDS.187. KEGG R03197; MetaNetX MNXR105140.
- Coproporphyrinogen III + 2 H+ + O2 → 2 CO2 + 2 H2O + Protoporphyrinogen IX in the cytosol. Coproporphyrinogen Oxidase (O2 Required) (EC 1.3.3.3), encoded by ERR2221122.contigs.RAST.CDS.274. Rhea 18260; KEGG R03220; MetaNetX MNXR96880.
- 3 O2 + 2 Protoporphyrinogen IX → 6 H2O + 2 Protoporphyrin in the cytosol. protoporphyrin hydrolase (EC 1.3.3.4), encoded by ERR2221122.contigs.RAST.CDS.189. MetaNetX MNXR69777.
- Fe2+ + Protoporphyrin → 2 H+ + Protoheme in the cytosol. Ferrochelatase, Cytosol, encoded by ERR2221122.contigs.RAST.CDS.188. MetaNetX MNXR70157.
- Farnesyl diphosphate + H2O + Protoheme → Heme O + Diphosphate in the cytosol. Heme O synthase (EC 2.5.1.-), encoded by ERR2221122.contigs.RAST.CDS.2610. MetaNetX MNXR83103.
- UroporphyrinogenI + 4 H+ → 4 CO2 + Coproporphyrinogen I in the cytosol. uroporphyrinogen decarboxylase (uroporphyrinogen I) (EC 4.1.1.37), encoded by ERR2221122.contigs.RAST.CDS.187. MetaNetX MNXR5289.

Genes: ERR2221122.contigs.RAST.CDS.274, ERR2221122.contigs.RAST.CDS.188, ERR2221122.contigs.RAST.CDS.2055, ERR2221122.contigs.RAST.CDS.602, ERR2221122.contigs.RAST.CDS.2610, ERR2221122.contigs.RAST.CDS.2052, ERR2221122.contigs.RAST.CDS.2054, ERR2221122.contigs.RAST.CDS.189, ERR2221122.contigs.RAST.CDS.2053, ERR2221122.contigs.RAST.CDS.187

Subsystem: Heme synthesis